Carbon fixation in photosynthetic organisms - Treponema ruminis
KEGG pathway tri00710
Organism: Treponema ruminis (Prokaryotes > Bacteria > Spirochaetota > Treponema)
Projected from a reference pathway through KEGG orthologs, so not all of it need apply to this organism.
Class: Metabolism > Energy metabolism

Reductive pentose phosphate cycle (Calvin cycle) (module M00165, partly present)
1. CO2 + D-Ribulose 1,5-bisphosphate => 3-Phospho-D-glycerate. Reaction R00024. No gene is listed for this step.
2. 3-Phospho-D-glycerate => 3-Phospho-D-glyceroyl phosphate. ATP + 3-Phospho-D-glycerate <=> ADP + 3-Phospho-D-glyceroyl phosphate (R01512, EC 2.7.2.3). Catalysed by phosphoglycerate kinase: DYE50_08790.
3. 3-Phospho-D-glyceroyl phosphate => D-Glyceraldehyde 3-phosphate. D-Glyceraldehyde 3-phosphate + Orthophosphate + NAD+ <=> 3-Phospho-D-glyceroyl phosphate + NADH + H+ (R01061, EC 1.2.1.12). Catalysed by glyceraldehyde 3-phosphate dehydrogenase (phosphorylating): gap (DYE50_08750).
4. D-Glyceraldehyde 3-phosphate <=> Glycerone phosphate (R01015, EC 5.3.1.1). Catalysed by triosephosphate isomerase (TIM): DYE50_08795.
5. D-Glyceraldehyde 3-phosphate + Glycerone phosphate => D-Fructose 1,6-bisphosphate. D-Fructose 1,6-bisphosphate <=> Glycerone phosphate + D-Glyceraldehyde 3-phosphate (R01068, EC 4.1.2.13). Catalysed by fructose-bisphosphate aldolase, class II: DYE50_03495, DYE50_12010.
6. D-Fructose 1,6-bisphosphate => D-Fructose 6-phosphate. Reaction R00762. No gene is listed for this step.
7. D-Fructose 6-phosphate + D-Glyceraldehyde 3-phosphate <=> D-Erythrose 4-phosphate + D-Xylulose 5-phosphate (R01067, EC 2.2.1.1). Catalysed by transketolase: tkt (DYE50_02250).
8. D-Erythrose 4-phosphate + Glycerone phosphate => Sedoheptulose 1,7-bisphosphate. Sedoheptulose 1,7-bisphosphate <=> Glycerone phosphate + D-Erythrose 4-phosphate (R01829, EC 4.1.2.13). Catalysed by fructose-bisphosphate aldolase, class II: DYE50_03495, DYE50_12010.
9. From the product of step 7: D-Erythrose 4-phosphate + D-Fructose 6-phosphate => Sedoheptulose 7-phosphate + D-Glyceraldehyde 3-phosphate. Reaction R08575. No gene is listed for this step.
10. From the product of step 8: Sedoheptulose 1,7-bisphosphate => Sedoheptulose 7-phosphate. Reaction R01845. No gene is listed for this step.
11. Sedoheptulose 7-phosphate + D-Glyceraldehyde 3-phosphate <=> D-Ribose 5-phosphate + D-Xylulose 5-phosphate (R01641, EC 2.2.1.1). Catalysed by transketolase: tkt.
12. D-Ribose 5-phosphate <=> D-Ribulose 5-phosphate (R01056, EC 5.3.1.6). Catalysed by ribose 5-phosphate isomerase A: DYE50_02350.
13. From the product of step 11: D-Xylulose 5-phosphate => D-Ribulose 5-phosphate. D-Ribulose 5-phosphate <=> D-Xylulose 5-phosphate (R01529, EC 5.1.3.1). Catalysed by ribulose-phosphate 3-epimerase: rpe (DYE50_08205).
14. D-Ribulose 5-phosphate => D-Ribulose 1,5-bisphosphate. Reaction R01523. No gene is listed for this step.

Further reactions
* Pyruvate => Phosphoenolpyruvate. ATP + Pyruvate + Orthophosphate <=> AMP + Phosphoenolpyruvate + Diphosphate (R00206, EC 2.7.9.1). Catalysed by pyruvate, orthophosphate dikinase: DYE50_01030.
